Pathway: Riboflavin metabolism - Paramicrobacterium salitolerans CJ85
KEGG pathway psae00740
Organism: Paramicrobacterium salitolerans CJ85
Genes are placed on KEGG's reference pathway by orthology. The organism may not use every step.
Only part of this genome's gene assignments is listed here.
Class: Metabolism > Metabolism of cofactors and vitamins

[Reactions]
- GTP => 2,5-Diamino-6-(5-phospho-D-ribosylamino)pyrimidin-4(3H)-one. GTP + 4 H2O <=> Formate + 2,5-Diamino-6-(5-phospho-D-ribosylamino)pyrimidin-4(3H)-one + 2 Orthophosphate (R00425, EC 3.5.4.25). Catalysed by 3,4-dihydroxy 2-butanone 4-phosphate synthase / GTP cyclohydrolase II: ribB (ACSAGD_03520).
- D-Ribulose 5-phosphate => L-3,4-Dihydroxybutan-2-one 4-phosphate. D-Ribulose 5-phosphate <=> L-3,4-Dihydroxybutan-2-one 4-phosphate + Formate (R07281, EC 4.1.99.12). Catalysed by 3,4-dihydroxy 2-butanone 4-phosphate synthase / GTP cyclohydrolase II: ribB.
